Pathway: Carbon fixation in photosynthetic organisms - Fructilactobacillus myrtifloralis
KEGG pathway fmt00710
Organism: Fructilactobacillus myrtifloralis (Prokaryotes > Bacteria > Bacilli > Fructilactobacillus)
Projected from a reference pathway through KEGG orthologs, so not all of it need apply to this organism.
Only part of this genome's gene assignments is listed here.
Class: Metabolism > Energy metabolism

[Reactions]
3-Phospho-D-glycerate => 3-Phospho-D-glyceroyl phosphate. ATP + 3-Phospho-D-glycerate <=> ADP + 3-Phospho-D-glyceroyl phosphate (R01512, EC 2.7.2.3). Catalysed by phosphoglycerate kinase: M3M35_06680.
3-Phospho-D-glyceroyl phosphate => D-Glyceraldehyde 3-phosphate. D-Glyceraldehyde 3-phosphate + Orthophosphate + NAD+ <=> 3-Phospho-D-glyceroyl phosphate + NADH + H+ (R01061, EC 1.2.1.12). Catalysed by glyceraldehyde 3-phosphate dehydrogenase (phosphorylating): gap (M3M35_06675).
D-Glyceraldehyde 3-phosphate <=> Glycerone phosphate (R01015, EC 5.3.1.1). Catalysed by triosephosphate isomerase (TIM): tpiA (M3M35_06685), tpiA (M3M35_07050).
D-Ribose 5-phosphate <=> D-Ribulose 5-phosphate (R01056, EC 5.3.1.6). Catalysed by ribose 5-phosphate isomerase A: rpiA (M3M35_03730), rpiA (M3M35_06320).
D-Xylulose 5-phosphate => D-Ribulose 5-phosphate. D-Ribulose 5-phosphate <=> D-Xylulose 5-phosphate (R01529, EC 5.1.3.1). Catalysed by ribulose-phosphate 3-epimerase: rpe (M3M35_01120).
